Tetrahydrofolate biosynthesis in Peptidiphaga gingivicola

Class: Cofactor biosynthesis. Proteins placed by automatic annotation (unreviewed entries).

Sub-pathway: 2-amino-4-hydroxy-6-hydroxymethyl-7,8-dihydropteridine diphosphate from 7,8-dihydroneopterin triphosphate
Step 4 of 4: 2-amino-4-hydroxy-6-hydroxymethyldihydropteridine diphosphokinase (EC 2.7.6.3); dihydroneopterin aldolase (EC 4.1.2.25). Genes: A4H34_00410 (A0A179B3V6)
  6-hydroxymethyl-7,8-dihydropterin + ATP = (7,8-dihydropterin-6-yl)methyl diphosphate + AMP + H(+) [RHEA:11412]
  7,8-dihydroneopterin = 6-hydroxymethyl-7,8-dihydropterin + glycolaldehyde [RHEA:10540]

Sub-pathway: 7,8-dihydrofolate from 2-amino-4-hydroxy-6-hydroxymethyl-7,8-dihydropteridine diphosphate and 4-aminobenzoate
Step 1 of 2: dihydropteroate synthase (EC 2.5.1.15). Genes: A4H34_00415 (A0A179B2T6)
  (7,8-dihydropterin-6-yl)methyl diphosphate + 4-aminobenzoate = 7,8-dihydropteroate + diphosphate [RHEA:19949]

Not placed at a step:
Other members. Genes: A4H34_07980 (A0A179B3C5)
